DNA replication - Sulfurimonas denitrificans
KEGG pathway tdn03030
Organism: Sulfurimonas denitrificans (Prokaryotes > Bacteria > Campylobacterota > Sulfurimonas)
Genes are placed on KEGG's reference pathway by orthology. The organism may not use every step.
Class: Genetic Information Processing > Replication and repair

A complex network of interacting proteins and enzymes is required for DNA replication. Generally, DNA replication follows a multistep enzymatic pathway. At the DNA replication fork, a DNA helicase (DnaB or MCM complex) precedes the DNA synthetic machinery and unwinds the duplex parental DNA in cooperation with the SSB or RPA. On the leading strand, replication occurs continuously in a 5 to 3 direction, whereas on the lagging strand, DNA replication occurs discontinuously by synthesis and joining of short Okazaki fragments. In prokaryotes, the leading strand replication apparatus consists of a DNA polymerase (pol III core), a sliding clamp (beta), and a clamp loader (gamma delta complex). The DNA primase (DnaG) is needed to form RNA primers. Normally, during replication of the lagging-strand DNA template, an RNA primer is removed either by an RNase H or by the 5 to 3 exonuclease activity of DNA pol I, and the DNA ligase joins the Okazaki fragments. In eukaryotes, three DNA polymerases (alpha, delta, and epsilon) have been identified. DNA primase forms a permanent complex with DNA polymerase alpha. PCNA and RFC function as a clamp and a clamp loader. FEN 1 and RNase H1 remove the RNA from the Okazaki fragments and DNA ligase I joins the DNA.

Genes:
* Suden_1452: Exonuclease [K02342; EC 2.7.7.7]
* Suden_0559: Exonuclease [K02342; EC 2.7.7.7]
* Suden_1607: Exonuclease [K02342; EC 2.7.7.7]
* Suden_0910: DNA polymerase III, alpha subunit [K02337; EC 2.7.7.7]
* Suden_1557: DNA polymerase III, tau subunit [K02343; EC 2.7.7.7]
* Suden_1648: DNA polymerase III, delta prime subunit [K02341; EC 2.7.7.7]
* Suden_0542: DNA polymerase III, delta [K02340; EC 2.7.7.7]
* Suden_0002: DNA polymerase III, beta subunit [K02338; EC 2.7.7.7]
* Suden_0375: primary replicative DNA helicase [K02314; EC 5.6.2.3]
* Suden_0802: DnaB-like protein helicase-like protein [K02314; EC 5.6.2.3]
* Suden_0023: DNA primase [K02316; EC 2.7.7.101]
* Suden_1661: Single-strand binding protein [K03111]
* Suden_2025: RNase HI [K03469; EC 3.1.26.4]
* Suden_1121: Ribonuclease H [K03469; EC 3.1.26.4]
* Suden_0280: RNase HII [K03470; EC 3.1.26.4]
* Suden_1344: DNA ligase (NAD+) [K01972; EC 6.5.1.2]
